L-threonine biosynthesis in Streptomyces luteogriseus

Class: Amino-acid biosynthesis. Proteins placed by automatic annotation (unreviewed entries).

Sub-pathway: L-threonine from L-aspartate
Step 1 of 5: aspartate kinase (EC 2.7.2.4). Genes: BJ965_003506 (A0A7W7DP85)
  L-aspartate + ATP = 4-phospho-L-aspartate + ADP [RHEA:23776]
Step 2 of 5: aspartate-semialdehyde dehydrogenase (EC 1.2.1.11). Genes: asd (BJ965_003505, A0A7W7DNE5), asd (BJ965_005068, A0A7W7GIK1)
  L-aspartate 4-semialdehyde + phosphate + NADP(+) = 4-phospho-L-aspartate + NADPH + H(+) [RHEA:24284]
Step 3 of 5: homoserine dehydrogenase (EC 1.1.1.3). Genes: BJ965_000620 (A0A7W7DH67), BJ965_002488 (A0A7W7GG87)
  L-homoserine + NAD(+) = L-aspartate 4-semialdehyde + NADH + H(+) [RHEA:15757]
  L-homoserine + NADP(+) = L-aspartate 4-semialdehyde + NADPH + H(+) [RHEA:15761]
Step 4 of 5: homoserine kinase (EC 2.7.1.39). Genes: thrB (BJ965_002486, A0A7W7DMB3)
  L-homoserine + ATP = O-phospho-L-homoserine + ADP + H(+) [RHEA:13985]
Step 5 of 5: threonine synthase (EC 4.2.3.1). Genes: BJ965_002487 (A0A7W7DMR8)
  O-phospho-L-homoserine + H2O = L-threonine + phosphate [RHEA:10840]
